L-arginine degradation via AST pathway in Acinetobacter pittii PHEA-2

Class: Amino-acid degradation. Proteins placed by automatic annotation (unreviewed entries).

Sub-pathway: L-glutamate and succinate from L-arginine
Step 2 of 5: N-succinylarginine dihydrolase (EC 3.5.3.23). Genes: astB (BDGL_002594, F0KFE6)
  N(2)-succinyl-L-arginine + 2 H2O + 2 H(+) = N(2)-succinyl-L-ornithine + 2 NH4(+) + CO2 [RHEA:19533]
Step 4 of 5: succinylglutamate-semialdehyde dehydrogenase (EC 1.2.1.71). Genes: astD (BDGL_002595, F0KFE7)
  N-succinyl-L-glutamate 5-semialdehyde + NAD(+) + H2O = N-succinyl-L-glutamate + NADH + 2 H(+) [RHEA:10812]
Step 5 of 5: succinylglutamate desuccinylase (EC 3.5.1.96). Genes: astE (BDGL_002593, F0KFE5)
  N-succinyl-L-glutamate + H2O = L-glutamate + succinate [RHEA:15169]
